# LOC105159085 targets

Organism: Sesamum indicum
Source: PlantRegMap
Method: promoter motif matches that lie in conserved elements or pass the FunTFBS conservation filter

Targets with a functional binding site (FunTFBS) (5):
LOC105158545, LOC105158575, LOC105160299, LOC105165336, LOC105167213

Targets with a motif in a conserved element (41):
LOC105160450, LOC105157929, LOC105159085, LOC105176360, LOC105168480, LOC105158068, LOC105156909, LOC105178129, LOC105155712, LOC105171485, LOC105168126, LOC105171432, LOC105175411, LOC105176322, LOC105177845, LOC105171814, LOC105159027, LOC105179704, LOC105175093, LOC105176598, LOC105155429, LOC105174302, LOC105167792, LOC105167104, LOC105168484,
LOC105171319, LOC105160386, LOC105163272, LOC105176899, psbI, LOC105165815, TRNAS-AGA, LOC105169401, LOC105176009, LOC105170069, LOC105158035, LOC105160165, LOC105179800, LOC105175859, LOC105160060, LOC105165724

Product: AP2-like ethylene-responsive transcription factor ANT
